# Alanine, aspartate and glutamate metabolism - Diaphorina citri (Asian citrus psyllid)
KEGG pathway dci00250
Organism: Diaphorina citri (Asian citrus psyllid) (Eukaryotes > Animals > Insects > other Insecta)
Derived from the reference map by orthology, which does not show that the pathway is active here.
Class: Metabolism > Amino acid metabolism

GABA (gamma-Aminobutyrate) shunt (module M00027, complete in this genome):
1. L-Glutamate => 4-Aminobutanoate. L-Glutamate <=> 4-Aminobutanoate + CO2 (R00261, EC 4.1.1.15). Catalysed by glutamate decarboxylase: Gad1 (103517870).
2. 4-Aminobutanoate <=> Succinate semialdehyde. 4-Aminobutanoate + 2-Oxoglutarate <=> Succinate semialdehyde + L-Glutamate (R01648, EC 2.6.1.19). Catalysed by 4-aminobutyrate aminotransferase / (S)-3-amino-2-methylpropionate transaminase: 103519294, 113465284.
3. Succinate semialdehyde => Succinate. Succinate semialdehyde + NAD+ + H2O <=> Succinate + NADH + H+ (R00713, EC 1.2.1.24). Catalysed by succinate-semialdehyde dehydrogenase: 103512390, Ssadh (103524796).

Further reactions:
  L-Glutamate <=> Ammonia + 2-Oxoglutarate. L-Glutamate + NAD+ + H2O <=> 2-Oxoglutarate + Ammonia + NADH + H+ (R00243, EC 1.4.1.3). Catalysed by glutamate dehydrogenase (NAD(P)+): 103512300, 103517081, 103518081.
  L-Glutamine + 2-Oxoglutarate => L-Glutamate. 2 L-Glutamate + NAD+ <=> L-Glutamine + 2-Oxoglutarate + NADH + H+ (R00093, EC 1.4.1.14). Catalysed by glutamate synthase (NADH): 103524615.
  L-Glutamate <=> Ammonia + 2-Oxoglutarate. L-Glutamate + NADP+ + H2O <=> 2-Oxoglutarate + Ammonia + NADPH + H+ (R00248, EC 1.4.1.3). Catalysed by glutamate dehydrogenase (NAD(P)+): 103512300, 103517081, 103518081.
  L-Glutamine => Ammonia + L-Glutamate. L-Glutamine + H2O <=> L-Glutamate + Ammonia (R00256, EC 3.5.1.2). Catalysed by glutaminase: GLS (103508916).
  2-Oxoglutaramate => 2-Oxoglutarate. 2-Oxoglutaramate + H2O <=> 2-Oxoglutarate + Ammonia (R00269, EC 3.5.1.3). Catalysed by omega-amidase: 103513365.
  L-Glutamine => D-Glucosamine 6-phosphate. L-Glutamine + D-Fructose 6-phosphate <=> L-Glutamate + D-Glucosamine 6-phosphate (R00768, EC 2.6.1.16). Catalysed by glutamine---fructose-6-phosphate transaminase (isomerizing): 103512306, 103512317.
  L-Glutamine => 5-Phosphoribosylamine. 5-Phosphoribosylamine + Diphosphate + L-Glutamate <=> L-Glutamine + 5-Phospho-alpha-D-ribose 1-diphosphate + H2O (R01072, EC 2.4.2.14). Catalysed by amidophosphoribosyltransferase: 103514081.
  (S)-1-Pyrroline-5-carboxylate <=> L-Glutamate. (S)-1-Pyrroline-5-carboxylate + NAD+ + 2 H2O <=> L-Glutamate + NADH + H+ (R00707, EC 1.2.1.88). Catalysed by 1-pyrroline-5-carboxylate dehydrogenase: P5CDh1 (103514504).
  (S)-1-Pyrroline-5-carboxylate <=> L-Glutamate. (S)-1-Pyrroline-5-carboxylate + NADP+ + 2 H2O <=> L-Glutamate + NADPH + H+ (R00708, EC 1.2.1.88). Catalysed by 1-pyrroline-5-carboxylate dehydrogenase: P5CDh1.
  L-Alanine <=> Pyruvate. L-Alanine + 2-Oxoglutarate <=> Pyruvate + L-Glutamate (R00258, EC 2.6.1.2). Catalysed by alanine transaminase: 103513332.
  L-Alanine => Pyruvate. L-Alanine + Glyoxylate <=> Pyruvate + Glycine (R00369, EC 2.6.1.44). Catalysed by alanine-glyoxylate transaminase / (R)-3-amino-2-methylpropionate-pyruvate transaminase: 103510603.
  2-Oxosuccinamate => Oxaloacetate. 2-Oxosuccinamate + H2O <=> Oxaloacetate + Ammonia (R00348, EC 3.5.1.3). Catalysed by omega-amidase: 103513365.
  L-Aspartate <=> Oxaloacetate. L-Aspartate + 2-Oxoglutarate <=> Oxaloacetate + L-Glutamate (R00355, EC 2.6.1.1). Catalysed by aspartate aminotransferase, cytoplasmic: 103512360; aspartate aminotransferase, mitochondrial: Got2 (103520387), 103524202.
  D-Aspartate => Oxaloacetate. D-Aspartate + H2O + Oxygen <=> Oxaloacetate + Ammonia + Hydrogen peroxide (R00359, EC 1.4.3.1). Catalysed by D-aspartate oxidase: 103509992, 103517161.
  L-Asparagine => L-Aspartate. L-Asparagine + H2O <=> L-Aspartate + Ammonia (R00485, EC 3.5.1.1). Catalysed by L-asparaginase / beta-aspartyl-peptidase: 103511908.
  L-Aspartate <=> L-Asparagine. ATP + L-Aspartate + L-Glutamine + H2O <=> AMP + Diphosphate + L-Asparagine + L-Glutamate (R00578, EC 6.3.5.4). Catalysed by asparagine synthase (glutamine-hydrolysing): AsnS (103522904).
  L-Aspartate => N6-(1,2-Dicarboxyethyl)-AMP. GTP + IMP + L-Aspartate <=> GDP + Orthophosphate + N6-(1,2-Dicarboxyethyl)-AMP (R01135, EC 6.3.4.4). Catalysed by adenylosuccinate synthase: Adss (103513533).
  N-(L-Arginino)succinate => Fumarate. N-(L-Arginino)succinate <=> Fumarate + L-Arginine (R01086, EC 4.3.2.1). Catalysed by argininosuccinate lyase: 103505009, 103517607, 103524033.

Modules complete in this genome:
  GABA (gamma-Aminobutyrate) shunt (M00027)
